One subsystem of EMBL GEMs Sulfitobacter noctilucicola NB 77, a genome-scale metabolic model of Sulfitobacter noctilucicola NB 77: 4 reactions and 2 genes.
The model file names no subsystems; reactions are grouped by the subsystem or pathway that their identifiers have in BiGG, VMH, KEGG or MetaCyc, so a group may be only a fragment of its pathway.

1. 3-hydroxyacyl-CoA dehydratase (3-hydroxyisobutyryl-CoA) (mitochondria), EC 4.2.1.17
   H2O + 2-Methylprop-2-enoyl-CoA => (S)-3-Hydroxyisobutyryl-CoA  (cytosol)

2. 2 Methylprop 2 enoyl CoA  2 Methylbut 2 enoyl CoA, EC 4.2.1.17
   H2O + Trans-2-Methylbut-2-enoyl-CoA <=> (S)-3-Hydroxy-2-methylbutyryl-CoA  (cytosol)
   Genes: WP_025056441.1

3. 3 hydroxyacyl CoA dehydrogenase  2 Methylacetoacetyl CoA, EC 1.1.1.35
   NAD+ + (S)-3-Hydroxy-2-methylbutyryl-CoA <=> H+ + NADH + 2-Methyl-3-acetoacetyl-CoA  (cytosol)

4. 2-Methylacetyl-CoA thiolase, EC 2.3.1.9
   CoA + 2-Methyl-3-acetoacetyl-CoA => Acetyl-CoA + Propanoyl-CoA  (cytosol)
   Genes: WP_025054560.1

Genes: WP_025056441.1, WP_025054560.1

Subsystem: Valine, leucine and isoleucine degradation